DTDP-L-rhamnose biosynthesis in Paraburkholderia polaris

Class: Carbohydrate biosynthesis. Proteins placed by automatic annotation (unreviewed entries).

Member: dTDP-4-dehydrorhamnose 3,5-epimerase (EC 5.1.3.13). Genes: rfbC (HHL24_07795, A0A848I8J4), rfbC (HHL24_13695, A0A848I947), rfbC (HHL24_41460, A0A848IWT6)
  dTDP-4-dehydro-6-deoxy-alpha-D-glucose = dTDP-4-dehydro-beta-L-rhamnose [RHEA:16969]
Member: dTDP-4-dehydrorhamnose reductase (EC 1.1.1.133). Genes: rfbD (HHL24_30430, A0A848IPV5), HHL24_39440 (A0A848IV36)
  dTDP-beta-L-rhamnose + NADP(+) = dTDP-4-dehydro-beta-L-rhamnose + NADPH + H(+) [RHEA:21796]
